Protein homeostasis > ubiquitin-proteasome system > ubiquitin-fold protein conjugation > CULLIN-based E3 ubiquitin ligase activities > CUL1-based/SCF E3 ubiquitin ligase complexes > TUBBY-like regulatory substrate adaptor activities > substrate adaptor *(TLP7)
Solanum tuberosum, MapMan bin assignment (Mercator4 v7, UniTato)

Identifier: 19.2.2.12.3.4.4
Parent bin: Protein homeostasis > ubiquitin-proteasome system > ubiquitin-fold protein conjugation > CULLIN-based E3 ubiquitin ligase activities > CUL1-based/SCF E3 ubiquitin ligase complexes > TUBBY-like regulatory substrate adaptor activities

Genes assigned to this bin (1):
- Soltu.DM.07G023520
